Organism: Camellia sinensis. Proteins placed by automatic annotation (unreviewed entries).

Sub-pathway: iminoaspartate from L-aspartate (oxidase route)
Step 1 of 1: L-aspartate oxidase (EC 1.4.3.16). Genes: HYC85_005925 (A0A7J7I0W1)
  L-aspartate + O2 = iminosuccinate + H2O2 [RHEA:25876]

Sub-pathway: nicotinate D-ribonucleotide from nicotinate
Step 1 of 1: nicotinate phosphoribosyltransferase (EC 6.3.4.21). Genes: HYC85_005466 (A0A7J7I149), HYC85_002544 (A0A7J7I915)
  5-phospho-alpha-D-ribose 1-diphosphate + nicotinate + ATP + H2O = nicotinate beta-D-ribonucleotide + ADP + phosphate + diphosphate [RHEA:36163]

Sub-pathway: quinolinate from iminoaspartate
Step 1 of 1: quinolinate synthase (EC 2.5.1.72). Genes: HYC85_004695 (A0A7J7HX94)
  iminosuccinate + dihydroxyacetone phosphate = quinolinate + phosphate + 2 H2O + H(+) [RHEA:25888]

Sub-pathway: nicotinate D-ribonucleotide from quinolinate
Step 1 of 1: nicotinate-nucleotide diphosphorylase (carboxylating) (EC 2.4.2.19). Genes: HYC85_021532 (A0A7J7GJG5)
  nicotinate beta-D-ribonucleotide + CO2 + diphosphate = quinolinate + 5-phospho-alpha-D-ribose 1-diphosphate + 2 H(+) [RHEA:12733]

Sub-pathway: deamido-NAD(+) from nicotinate D-ribonucleotide
Step 1 of 1: nicotinate-nucleotide adenylyltransferase (EC 2.7.7.18); nicotinamide-nucleotide adenylyltransferase (EC 2.7.7.1). Genes: HYC85_011571 (A0A7J7HCJ4)
  nicotinate beta-D-ribonucleotide + ATP + H(+) = deamido-NAD(+) + diphosphate [RHEA:22860]
  beta-nicotinamide D-ribonucleotide + ATP + H(+) = diphosphate + NAD(+) [RHEA:21360]

Sub-pathway: NAD(+) from deamido-NAD(+) (L-Gln route)
Step 1 of 1: NAD(+) synthase (glutamine-hydrolyzing) (EC 6.3.5.1). Genes: HYC85_022774 (A0A7J7GDW3)
  deamido-NAD(+) + L-glutamine + ATP + H2O = L-glutamate + AMP + diphosphate + NAD(+) + H(+) [RHEA:24384]

Not placed at a step:
Other members. Genes: HYC85_024116 (A0A7J7G757), HYC85_001050 (A0A7J7I5H8), HYC85_001743 (A0A7J7I829)

Pathway: NAD(+) biosynthesis (cofactor biosynthesis) in Camellia sinensis.
